Organism: Calonectris borealis. Proteins placed by automatic annotation (unreviewed entries).

Member: glycine hydroxymethyltransferase (EC 2.1.2.1). Genes: Shmt1 (CALBOR_R04532, A0A7L3X8Q9)
  (6R)-5,10-methylene-5,6,7,8-tetrahydrofolate + glycine + H2O = (6S)-5,6,7,8-tetrahydrofolate + L-serine [RHEA:15481]
Member: methylenetetrahydrofolate reductase (NADPH) (EC 1.5.1.53); methylenetetrahydrofolate reductase [NAD(P)H] (EC 1.5.1.20). Genes: Mthfr (CALBOR_R07372, A0A7L3Y2W7)
  (6S)-5-methyl-5,6,7,8-tetrahydrofolate + NADP(+) = (6R)-5,10-methylene-5,6,7,8-tetrahydrofolate + NADPH + H(+) [RHEA:19817]
Member: methenyltetrahydrofolate cyclohydrolase (EC 3.5.4.9); formate--tetrahydrofolate ligase (EC 6.3.4.3). Genes: Mthfd1 (CALBOR_R06460, A0A7L3XWZ9)
  (6R)-5,10-methenyltetrahydrofolate + H2O = (6R)-10-formyltetrahydrofolate + H(+) [RHEA:23700]
  (6S)-5,6,7,8-tetrahydrofolate + formate + ATP = (6R)-10-formyltetrahydrofolate + ADP + phosphate [RHEA:20221]
Other members. Genes: Shmt2 (CALBOR_R09006, A0A7L3X7N7)

Pathway: tetrahydrofolate interconversion (one-carbon metabolism) in Calonectris borealis.
